Gibberellin biosynthesis III (early C-13 hydroxylation)

Organism: Triticum timopheevii subsp. timopheevii
Source: Plant Reactome R-TTI-1119294; GO: gibberellin biosynthetic process (GO:0009686)

Inferred computationally, by protein orthology, from the curated rice pathway; names of forms and residue numbers follow that pathway's proteins.

Parent pathway: Hormone signaling, transport, and metabolism

Steps in order:

1. GA53+O2+alpha-ketoglutarate->GA44+CO2+succinate
Equation: GA53 + O2 + 2OG => GA44 + CO2 + SUCCA
Takes place in: cytosol
Catalyst: Homologues of oxidoreductase (LOC_OS01G09300.1), gibberellin 2-beta-dioxygenase activity (EC 1.14.11.13)
Where:
  GA53 = gibberellin A53
  2OG = 2-oxoglutarate(2-)
  GA44 = gibberellin A44
  SUCCA = succinate(2-)
  Homologues of oxidoreductase (LOC_OS01G09300.1) = any of Tritim_EIv0.3_0581320, Tritim_EIv0.3_0476340
Leads to: step 2

2. GA44+alpha-ketoglutarate+O2->GA19+succinate+CO2
Equation: GA44 + O2 + 2OG => GA19 + CO2 + SUCCA
Takes place in: cytosol
Catalyst: Homologues of oxidoreductase (LOC_OS01G09300.1), gibberellin 2-beta-dioxygenase activity (EC 1.14.11.13)
Where:
  GA19 = gibberellin A19
Leads to: step 4, step 3

3. GA19+O2+alpha-ketoglutarate->GA20+CO2+succinate
Equation: GA19 + O2 + 2OG => GA20 + CO2 + SUCCA
Takes place in: cytosol
Where:
  GA20 = gibberellin A20

4. GA19+O2+alpha-ketoglutarate->GA17+succinate+CO2
Equation: GA19 + O2 + 2OG => GA17 + CO2 + SUCCA
Takes place in: cytosol
Catalyst: Homologues of oxidoreductase (LOC_OS01G09300.1), gibberellin 2-beta-dioxygenase activity (EC 1.14.11.13)
Where:
  GA17 = gibberellin A17

Genes (2): Tritim_EIv0.3_0476340, Tritim_EIv0.3_0581320